Organism: Chara braunii
Source: MapMan bin assignment (PLAZA 5.0)

NAD-dependent glycerol-3-phosphate dehydrogenase (1):
CBR_g41712

Glycerol-3-phosphate acyltransferase (2):
CBR_g18671, CBR_g30644

Lysophosphatidate acyltransferase (2):
CBR_g19539, CBR_g40183

MapMan bin: Lipid metabolism > glycerolipid biosynthesis > phosphatidate > endoplasmic reticulum phosphatidate biosynthesis
Identifier: 5.2.1.2
Parent bin: Lipid metabolism > glycerolipid biosynthesis > phosphatidate
Child terms with annotated genes: Lipid metabolism > glycerolipid biosynthesis > phosphatidate > endoplasmic reticulum phosphatidate biosynthesis > NAD-dependent glycerol-3-phosphate dehydrogenase (1); Lipid metabolism > glycerolipid biosynthesis > phosphatidate > endoplasmic reticulum phosphatidate biosynthesis > glycerol-3-phosphate acyltransferase (GPAT9) (2); Lipid metabolism > glycerolipid biosynthesis > phosphatidate > endoplasmic reticulum phosphatidate biosynthesis > lysophosphatidate acyltransferase (LPAT) (2)
